# Cyanoamino acid metabolism - Natronobacterium lacisalsi
KEGG pathway hlc00460
Organism: Natronobacterium lacisalsi (Prokaryotes > Archaea > Methanobacteriota > Natronobacterium)
The steps and any description are KEGG's general ones. This genome's genes are matched to them by orthology.
Class: Metabolism > Metabolism of other amino acids

Reactions:
- L-Asparagine => L-Aspartate. L-Asparagine + H2O <=> L-Aspartate + Ammonia (R00485, EC 3.5.1.1). Catalysed by L-asparaginase: CHINAEXTREME11960; L-asparaginase / beta-aspartyl-peptidase: CHINAEXTREME01755.
- 3-Cyano-L-alanine => gamma-Glutamyl-beta-cyanoalanine. 3-Cyano-L-alanine + L-Glutamate <=> gamma-Glutamyl-beta-cyanoalanine + H2O (R03970, EC 2.3.2.2). Catalysed by gamma-glutamyltranspeptidase / glutathione hydrolase: CHINAEXTREME14645.
- 3-Aminopropiononitrile => gamma-Glutamyl-beta-aminopropiononitrile. 3-Aminopropiononitrile + L-Glutamate <=> gamma-Glutamyl-beta-aminopropiononitrile + H2O (R03971, EC 2.3.2.2). Catalysed by gamma-glutamyltranspeptidase / glutathione hydrolase: CHINAEXTREME14645.
- Glycine <=> L-Serine. 5,10-Methylenetetrahydrofolate + Glycine + H2O <=> Tetrahydrofolate + L-Serine (R00945, EC 2.1.2.1). Catalysed by glycine hydroxymethyltransferase: CHINAEXTREME16220.
